Pathway: Fructose and mannose metabolism - Chitinophaga sancti
KEGG pathway csac00051
Organism: Chitinophaga sancti (Prokaryotes > Bacteria > Bacteroidota > Chitinophaga)
Derived from the reference map by orthology, which does not show that the pathway is active here.
Class: Metabolism > Carbohydrate metabolism

GDP-Man biosynthesis, Fru-6P => GDP-Man (module M01000, complete in this genome)
Step 1: D-Fructose 6-phosphate <=> D-Mannose 6-phosphate. D-Mannose 6-phosphate <=> D-Fructose 6-phosphate (R00772, EC 5.3.1.8). Catalysed by mannose-6-phosphate isomerase: manA (SIO70_20890); mannose-1-phosphate guanylyltransferase / mannose-6-phosphate isomerase: SIO70_12750.
Step 2: D-Mannose 6-phosphate <=> D-Mannose 1-phosphate (R01818, EC 5.4.2.8). Catalysed by phosphomannomutase: glmM (SIO70_10640).
Step 3: D-Mannose 1-phosphate => GDP-mannose. GTP + D-Mannose 1-phosphate <=> Diphosphate + GDP-mannose (R00885, EC 2.7.7.13). Catalysed by mannose-1-phosphate guanylyltransferase: SIO70_05190, SIO70_06605; mannose-1-phosphate guanylyltransferase / mannose-6-phosphate isomerase: SIO70_12750.

GDP-L-Fuc biosynthesis, GDP-Man => GDP-L-Fuc (module M01016, complete in this genome)
Step 1: GDP-mannose => GDP-4-dehydro-6-deoxy-D-mannose. GDP-mannose <=> GDP-4-dehydro-6-deoxy-D-mannose + H2O (R00888, EC 4.2.1.47). Catalysed by GDPmannose 4,6-dehydratase: gmd (SIO70_06595), gmd (SIO70_12765), gmd (SIO70_18360).
Step 2: GDP-4-dehydro-6-deoxy-D-mannose => GDP-L-fucose. GDP-L-fucose + NADP+ <=> GDP-4-dehydro-6-deoxy-D-mannose + NADPH + H+ (R05692, EC 1.1.1.271). Catalysed by GDP-L-fucose synthase: SIO70_06600, SIO70_12755.

Further reactions
- D-Fructose => D-Fructose 6-phosphate. ATP + D-Fructose <=> ADP + D-Fructose 6-phosphate (R00760, EC 2.7.1.4). Catalysed by fructokinase: SIO70_04225.
- D-Fructose 6-phosphate => D-Fructose 1,6-bisphosphate. ATP + D-Fructose 6-phosphate <=> ADP + D-Fructose 1,6-bisphosphate (R00756, EC 2.7.1.11). Catalysed by 6-phosphofructokinase 1: pfkA (SIO70_12550); 6-phosphofructokinase 2: SIO70_19090.
- D-Fructose 1,6-bisphosphate => D-Fructose 6-phosphate. D-Fructose 1,6-bisphosphate + H2O <=> D-Fructose 6-phosphate + Orthophosphate (R00762, EC 3.1.3.11). Catalysed by fructose-1,6-bisphosphatase I: fbp (SIO70_17320).
- D-Fructose 1,6-bisphosphate <=> D-Glyceraldehyde 3-phosphate. D-Fructose 1,6-bisphosphate <=> Glycerone phosphate + D-Glyceraldehyde 3-phosphate (R01068, EC 4.1.2.13). Catalysed by fructose-bisphosphate aldolase, class II: fbaA (SIO70_21820); fructose-bisphosphate aldolase, class I: SIO70_20345.
- D-Glyceraldehyde 3-phosphate <=> Glycerone phosphate (R01015, EC 5.3.1.1). Catalysed by triosephosphate isomerase (TIM): tpiA (SIO70_27335).
- D-Fructose 1-phosphate <=> Glycerone phosphate + D-Glyceraldehyde (R02568, EC 4.1.2.13). Catalysed by fructose-bisphosphate aldolase, class II: fbaA; fructose-bisphosphate aldolase, class I: SIO70_20345.
- 1,4-beta-D-Mannan => D-Mannose. 1,4-beta-D-Mannan + (n-1) H2O <=> n D-Mannose (R01332, EC 3.2.1.78). Catalysed by mannan endo-1,4-beta-mannosidase: SIO70_26240; mannan endo-1,4-beta-mannosidase: SIO70_23345.
- Fructan => D-Fructose. Fructan(n+1) + H2O <=> D-Fructose + Fructan(n) (R00879, EC 3.2.1.80). Catalysed by fructan beta-fructosidase: SIO70_25005.
- L-Rhamnose <=> L-Rhamnulose (R02437, EC 5.3.1.14). Catalysed by L-rhamnose isomerase / sugar isomerase: SIO70_18145.
- alpha-D-Glucose <=> D-Fructose (R00878, EC 5.3.1.5). Catalysed by xylose isomerase: xylA (SIO70_11025).
- D-Allose 6-phosphate <=> D-Allulose 6-phosphate (R09030, EC 5.3.1.6). Catalysed by ribose 5-phosphate isomerase B: rpiB (SIO70_06240).
- L-Fucose => L-Fucono-1,5-lactone. L-Fucose + NAD+ <=> L-Fucono-1,5-lactone + NADH + H+ (R08926, EC 1.1.1.122). Catalysed by D-threo-aldose 1-dehydrogenase: SIO70_18980.
- L-Fucono-1,5-lactone => L-Fuconate. L-Fucono-1,5-lactone + H2O <=> L-Fuconate (R10689, EC 3.1.1.120). Catalysed by L-fucono-1,5-lactonase: SIO70_11355.
- L-Fuconate => 2-Dehydro-3-deoxy-L-fuconate. L-Fuconate <=> 2-Dehydro-3-deoxy-L-fuconate + H2O (R03688, EC 4.2.1.68). Catalysed by L-fuconate dehydratase: SIO70_26175.
- beta-L-Fucopyranose => L-Fucono-1,5-lactone. beta-L-Fucopyranose + NADP+ <=> L-Fucono-1,5-lactone + NADPH + H+ (R13105, EC 1.1.1.435). Catalysed by L-fucose dehydrogenase: SIO70_11360.
- D-Mannitol 1-phosphate <=> Mannitol. D-Mannitol 1-phosphate + H2O <=> Mannitol + Orthophosphate (R02167, EC 3.1.3.22). Catalysed by mannitol-1-/sugar-/sorbitol-6-/2-deoxyglucose-6-phosphatase: hxpB (SIO70_29565).

Other genes on the map
- SIO70_11350: L-rhamnose mutarotase [K29028; EC 5.1.3.29]
- SIO70_18965: L-rhamnose mutarotase [K29028; EC 5.1.3.29]

Modules complete in this genome
- GDP-L-Fuc biosynthesis, GDP-Man => GDP-L-Fuc (M01016)
- GDP-Man biosynthesis, Fru-6P => GDP-Man (M01000)
